Organism: Utricularia gibba
Source: MapMan bin assignment (PLAZA 5.0)

Genes assigned to this bin (12):
unitig_52.g17187, unitig_26.g10580, unitig_21.g20397, unitig_744.g24297, unitig_37.g12515, unitig_52.g17188, unitig_699.g19984, unitig_46.g18450, unitig_62.g23659, unitig_749.g13376, unitig_37.g12716, unitig_62.g23747

MapMan bin: Phytohormone action > cytokinin > perception and signal transduction > B-type ARR response activator
Identifier: 11.4.2.4
Parent bin: Phytohormone action > cytokinin > perception and signal transduction
